fatty acid β-oxidation III (unsaturated, odd number)

Organism: Zea mays Tzi8
Source: MaizeGDB_E2P2_Tzi8 E2P2 pathway table (computationally predicted pathway/genome database)

Steps:
1. a (3Z)-3-enoyl-CoA => a (2E)-2-enoyl-CoA (EC 5.3.3.8; ENOYL-COA-DELTA-ISOM-RXN)
   enzyme: Delta(3)-Delta(2)-enoyl-CoA isomerase, encoded by Zm00042ab082010, Zm00042ab123330, Zm00042ab126280, Zm00042ab212090, Zm00042ab247740, Zm00042ab247750, Zm00042ab247760, Zm00042ab299010, Zm00042ab306620, Zm00042ab353540, Zm00042ab356150

Genes (11): Zm00042ab082010, Zm00042ab123330, Zm00042ab126280, Zm00042ab212090, Zm00042ab247740, Zm00042ab247750, Zm00042ab247760, Zm00042ab299010, Zm00042ab306620, Zm00042ab353540, Zm00042ab356150

Identifier: PWY-5137
Pathway class: Fatty Acid Degradation
Evidence in the reference record: experimental

Summary (from the reference record of this pathway):
When fatty acids that contain a cis-double bond on odd-numbered carbons are processed by short-chain acyl-CoA oxidase, the first enzyme of the peroxisomal/glyoxisomal β-oxidation pathway of plants (see fatty acid β-oxidation II (peroxisome)), they are converted to a (3Z)-3-enoyl-CoA. These compounds must be converted to a (2E)-2-enoyl-CoA before they can be processed further [PMID 11755682]. The conversion is catalyzed by delta-3, delta2-enoyl-CoA isomerase, an activity of the multifunction protein (MFP). Such a monofunctional protein having delta-3, delta2-enoyl-CoA isomerase activity has been isolated from cucumber peroxisomes [PMID 2013292].
